One subsystem of EMBL GEMs Phycicoccus dokdonensis DSM 22329, a genome-scale metabolic model of Phycicoccus dokdonensis DSM 22329: 8 reactions and 6 genes.
The model file names no subsystems; reactions are grouped by the subsystem or pathway that their identifiers have in BiGG, VMH, KEGG or MetaCyc, so a group may be only a fragment of its pathway.

1. Acetate kinase, EC 2.7.2.15
   Acetate + ATP <=> Acetyl phosphate + ADP  (cytosol)
   Genes: WP_091782353.1

2. Phosphotransacetylase, EC 2.3.1.8
   Acetyl-CoA + Phosphate <=> Acetyl phosphate + Coenzyme A  (cytosol)
   Genes: WP_091782357.1

3. Acetyl-CoA synthetase, EC 6.2.1.1
   Acetate + ATP + Coenzyme A => Acetyl-CoA + AMP + Diphosphate  (cytosol)
   Genes: WP_091788184.1

4. Aldose reductase (acetol)
   Acetol + H+ + Nicotinamide adenine dinucleotide phosphate - reduced => (S)-Propane-1,2-diol + Nicotinamide adenine dinucleotide phosphate  (cytosol)

5. Oxaloacetate decarboxylase, EC 4.1.1.3
   H+ + Oxaloacetate => CO2 + Pyruvate  (cytosol)
   Genes: WP_091785701.1

6. Pyruvate decarboxylase, EC 4.1.1.1
   H+ + Pyruvate => Acetaldehyde + CO2  (cytosol)
   Genes: WP_091786744.1

7. Alcohol dehydrogenase  reverse rxn  acetaldehyde   ethanol, EC 1.1.1.71
   Acetaldehyde + H+ + Nicotinamide adenine dinucleotide - reduced => Ethanol + Nicotinamide adenine dinucleotide  (cytosol)
   Genes: WP_091789629.1

8. Alcohol dehydrogenase (ethanol), EC 1.1.1.71
   Ethanol + Nicotinamide adenine dinucleotide <=> Acetaldehyde + H+ + Nicotinamide adenine dinucleotide - reduced  (cytosol)
   Genes: WP_091789629.1

Genes: WP_091782353.1, WP_091788184.1, WP_091789629.1, WP_091785701.1, WP_091782357.1, WP_091786744.1

Subsystem: Pyruvate metabolism